Acetyl-CoA biosynthesis in Microvirga mediterraneensis

Class: Metabolic intermediate biosynthesis. Proteins placed by automatic annotation (unreviewed entries).

Sub-pathway: acetyl-CoA from acetate
Step 1 of 2: acetate kinase (EC 2.7.2.1). Genes: ackA (H0S73_11825, A0A838BP53), ackA (H0S73_23620, A0A838BTC1), ackA (H0S73_24015, A0A838BX77)
  acetate + ATP = acetyl phosphate + ADP [RHEA:11352]
